A KEGG organism pathway
Organism: Microbacterium oryzae (Prokaryotes > Bacteria > Actinomycetota > Microbacterium)
Derived from the reference map by orthology, which does not show that the pathway is active here.

## Reactions
  Digalactosylceramide => Galactosylceramide. Digalactosylceramide + H2O <=> Galactosylceramide + D-Galactose (R04019, EC 3.2.1.22). Catalysed by alpha-galactosidase: D7D94_08520.
  alpha-D-Galactosyl-(1->4)-beta-D-galactosyl-(1->4)-beta-D-glucosyl-(1<->1)-ceramide => Lactosylceramide. alpha-D-Galactosyl-(1->4)-beta-D-galactosyl-(1->4)-beta-D-glucosyl-(1<->1)-ceramide + H2O <=> D-Galactose + Lactosylceramide (R03618, EC 3.2.1.22). Catalysed by alpha-galactosidase: D7D94_08520.

The pathway described above: Sphingolipid metabolism - Microbacterium oryzae
KEGG pathway moj00600
Class: Metabolism > Lipid metabolism
